Alpha-ribazole biosynthesis in Sagittula marina

Class: Nucleoside biosynthesis. Proteins placed by automatic annotation (unreviewed entries).

Sub-pathway: alpha-ribazole from 5,6-dimethylbenzimidazole
Step 1 of 2: nicotinate-nucleotide--dimethylbenzimidazole phosphoribosyltransferase (EC 2.4.2.21). Genes: cobT (GGQ68_002253, A0A7W6DMP8)
  5,6-dimethylbenzimidazole + nicotinate beta-D-ribonucleotide = alpha-ribazole 5'-phosphate + nicotinate + H(+) [RHEA:11196]
